Lipoprotein biosynthesis (diacylglyceryl transfer) in Sphaerisporangium rubeum

Class: Protein modification. Proteins placed by automatic annotation (unreviewed entries).

Member: phosphatidylglycerol--prolipoprotein diacylglyceryl transferase (EC 2.5.1.145). Genes: lgt (BJ992_000878, A0A7X0ID20), lgt (BJ992_003902, A0A7X0M908)
  L-cysteinyl-[prolipoprotein] + a 1,2-diacyl-sn-glycero-3-phospho-(1'-sn-glycerol) = an S-1,2-diacyl-sn-glyceryl-L-cysteinyl-[prolipoprotein] + sn-glycerol 1-phosphate + H(+) [RHEA:56712]
